Organism: Desulfarculus baarsii DSM 2075. Proteins placed by automatic annotation (unreviewed entries).

Sub-pathway: S-adenosylmethioninamine from S-adenosyl-L-methionine
Step 1 of 1: adenosylmethionine decarboxylase (EC 4.1.1.50). Genes: speH (Deba_3110, E1QLM8)
  S-adenosyl-L-methionine + H(+) = S-adenosyl 3-(methylsulfanyl)propylamine + CO2 [RHEA:15981]

Pathway: S-adenosylmethioninamine biosynthesis (amine and polyamine biosynthesis) in Desulfarculus baarsii DSM 2075.
